Galactose metabolism in Filimonas lacunae

Class: Carbohydrate metabolism. Proteins placed by automatic annotation (unreviewed entries).

Member: UDP-glucose--hexose-1-phosphate uridylyltransferase (EC 2.7.7.12). Genes: SAMN05421788_11111 (A0A173MB98)
  alpha-D-galactose 1-phosphate + UDP-alpha-D-glucose = alpha-D-glucose 1-phosphate + UDP-alpha-D-galactose [RHEA:13989]
Member: UDP-glucose 4-epimerase (EC 5.1.3.2). Genes: SAMN05421788_101699 (A0A173MP69)
  UDP-alpha-D-glucose = UDP-alpha-D-galactose [RHEA:22168]
